Path2Models BMID000000141850: Thiamine metabolism
Organism: Pseudomonas syringae pv. phaseolicola (strain 1448A / Race 6)
10 reactions and 10 genes.
The model assigns no subsystems; reactions are grouped by the KEGG pathway of their KEGG reaction, so a group may be only a fragment of its pathway. Arrows are two-way because the pipeline did not curate directions.

- 2-iminoacetate <-> glycine in the intracellular. glycine oxidase (EC 1.4.3.19), encoded by PSPPH_0732.
- L-cysteine zwitterion + [Enzyme]-cysteine <-> L-alanine zwitterion + [Enzyme]-S-sulfanylcysteine in the intracellular. L-cysteine:[ThiI] sulfurtransferase (EC 2.8.1.7), encoded by PSPPH_1309 or PSPPH_3139 or PSPPH_5053.
- [Enzyme]-S-sulfanylcysteine + C15813 <-> C15814 in the intracellular. R07461, encoded by PSPPH_4846.
- 2-Methyl-4-amino-5-hydroxymethylpyrimidine diphosphate + ADP <-> ATP + 4-amino-2-methyl-5-phosphonatomethylpyrimidine(2-) in the intracellular. ATP:4-amino-2-methyl-5-phosphomethylpyrimidine phosphotransferase (EC 2.7.4.7), encoded by PSPPH_4382.
- H(+) + ADP + 4-amino-2-methyl-5-phosphonatomethylpyrimidine(2-) <-> ATP + 4-amino-5-hydroxymethyl-2-methylpyrimidine in the intracellular. ATP:4-amino-5-hydroxymethyl-2-methylpyrimidine 5-phosphotransferase (EC 2.7.1.49), encoded by PSPPH_4382.
- 4-amino-5-hydroxymethyl-2-methylpyrimidine <-> 5-amino-1-(5-phosphonato-D-ribosyl)imidazol-3-ium in the intracellular. R03472, encoded by PSPPH_0535.
- H(+) + 2-Methyl-4-amino-5-hydroxymethylpyrimidine diphosphate + 4-methyl-5-(2-phosphonatooxyethyl)thiazole(2-) <-> diphosphate(3-) + thiamine(1+) monophosphate(2-) in the intracellular. 2-methyl-4-amino-5-hydroxymethylpyrimidine-diphosphate:4-methyl-5-(2-phosphoethyl)-thiazole 2-methyl-4-aminopyridine-5-methenyltransferase (EC 2.5.1.3), encoded by PSPPH_4383.
- ATP + thiamine(1+) monophosphate(2-) <-> ADP + Thiamine diphosphate in the intracellular. ATP:thiamin-phosphate phosphotransferase (EC 2.7.4.16), encoded by PSPPH_4502.
- H2O + Thiamine diphosphate <-> H(+) + thiamine(1+) monophosphate(2-) + phosphate in the intracellular. Thiamin diphosphate phosphohydrolase (EC 3.6.1.15), encoded by PSPPH_4502.
- H(+) + pyruvate + D-glyceraldehyde 3-phosphate <-> CO(2) + 1-deoxy-D-xylulose 5-phosphate(2-) in the intracellular. 1-Deoxy-D-xylulose-5-phosphate pyruvate-lyase (carboxylating) (EC 2.2.1.7), encoded by PSPPH_0599.